# Protein modification > lipidation > glycophosphatidylinositol (GPI) anchor addition > GPI pre-assembly

Organism: Physcomitrium patens
Source: MapMan bin assignment (MapMan store resource 542)

Protein modification > lipidation > glycophosphatidylinositol (GPI) anchor addition > GPI pre-assembly > GPI N-acetylglucosamine transferase complex (5):
- pp3c16_10880v3.1
- pp3c1_31960v3.1
- pp3c24_1230v3.1
- pp3c25_310v3.1
- pp3c4_15230v3.1

Protein modification > lipidation > glycophosphatidylinositol (GPI) anchor addition > GPI pre-assembly > N-acetylglucosaminyl-phosphatidylinositol de-N-acetylase (PIG-L) (2):
- pp3c13_19470v3.1
- pp3s34_410v3.1

Protein modification > lipidation > glycophosphatidylinositol (GPI) anchor addition > GPI pre-assembly > mannosyltransferase-I complex (2):
- pp3c13_7870v3.1
- pp3c1_29840v3.1

Protein modification > lipidation > glycophosphatidylinositol (GPI) anchor addition > GPI pre-assembly > mannosyltransferase-II (PIG-V) (1):
- pp3c10_8190v3.1

Protein modification > lipidation > glycophosphatidylinositol (GPI) anchor addition > GPI pre-assembly > mannosyltransferase-III (PIG-B) (2):
pp3c10_23620v3.1 pp3c10_23630v3.1

Protein modification > lipidation > glycophosphatidylinositol (GPI) anchor addition > GPI pre-assembly > phosphoethanolamine transferase-I (PIG-N) (1):
pp3c17_22750v3.1

Protein modification > lipidation > glycophosphatidylinositol (GPI) anchor addition > GPI pre-assembly > phosphoethanolamine transferase-II (PIG-F) (1):
pp3c8_15970v3.1

Protein modification > lipidation > glycophosphatidylinositol (GPI) anchor addition > GPI pre-assembly > phosphodiesterase (PIG-O) (1):
- pp3c19_7340v3.1

Identifier: 18.3.4.1
Parent bin: Protein modification > lipidation > glycophosphatidylinositol (GPI) anchor addition
Child terms with annotated genes: Protein modification > lipidation > glycophosphatidylinositol (GPI) anchor addition > GPI pre-assembly > GPI N-acetylglucosamine transferase complex (5); Protein modification > lipidation > glycophosphatidylinositol (GPI) anchor addition > GPI pre-assembly > N-acetylglucosaminyl-phosphatidylinositol de-N-acetylase (PIG-L) (2); Protein modification > lipidation > glycophosphatidylinositol (GPI) anchor addition > GPI pre-assembly > mannosyltransferase-I complex (2); Protein modification > lipidation > glycophosphatidylinositol (GPI) anchor addition > GPI pre-assembly > mannosyltransferase-II (PIG-V) (1); Protein modification > lipidation > glycophosphatidylinositol (GPI) anchor addition > GPI pre-assembly > mannosyltransferase-III (PIG-B) (2); Protein modification > lipidation > glycophosphatidylinositol (GPI) anchor addition > GPI pre-assembly > phosphoethanolamine transferase-I (PIG-N) (1); Protein modification > lipidation > glycophosphatidylinositol (GPI) anchor addition > GPI pre-assembly > phosphoethanolamine transferase-II (PIG-F) (1); Protein modification > lipidation > glycophosphatidylinositol (GPI) anchor addition > GPI pre-assembly > phosphodiesterase (PIG-O) (1)
